Regulon: PSME_00002749 targets
Species: Pseudotsuga menziesii
Database: PlantRegMap
Method: promoter scan with the factor's binding motif, no further support

Genes with the motif in their promoter (590):
PSME_00000078, PSME_00000084, PSME_00000316, PSME_00000319, PSME_00000334, PSME_00000412, PSME_00000757, PSME_00000831, PSME_00000927, PSME_00001296, PSME_00001352, PSME_00001394, PSME_00001522, PSME_00001539, PSME_00001546, PSME_00001575, PSME_00001598, PSME_00001603, PSME_00001762, PSME_00001918, PSME_00001926, PSME_00002097, PSME_00002101, PSME_00002142, PSME_00002241,
PSME_00002498, PSME_00002554, PSME_00002630, PSME_00002818, PSME_00002820, PSME_00002969, PSME_00003074, PSME_00003135, PSME_00003165, PSME_00003195, PSME_00003364, PSME_00003456, PSME_00003463, PSME_00003511, PSME_00003616, PSME_00003760, PSME_00004063, PSME_00004086, PSME_00004115, PSME_00004210, PSME_00004369, PSME_00004450, PSME_00004681, PSME_00004733, PSME_00004881,
PSME_00004950, PSME_00004969, PSME_00005092, PSME_00005230, PSME_00005445, PSME_00005725, PSME_00005883, PSME_00005885, PSME_00005941, PSME_00006001, PSME_00006164, PSME_00006170, PSME_00006234, PSME_00006330, PSME_00006333, PSME_00006465, PSME_00006473, PSME_00006475, PSME_00006512, PSME_00006533, PSME_00006584, PSME_00006772, PSME_00006805, PSME_00006910, PSME_00006984,
PSME_00007196, PSME_00007210, PSME_00007244, PSME_00007245, PSME_00007269, PSME_00007389, PSME_00007461, PSME_00007514, PSME_00007596, PSME_00007878, PSME_00007988, PSME_00008421, PSME_00008563, PSME_00008584, PSME_00008690, PSME_00008691, PSME_00008840, PSME_00009026, PSME_00009359, PSME_00009408, PSME_00009717, PSME_00009756, PSME_00009769, PSME_00009797, PSME_00009835,
PSME_00009907, PSME_00009911, PSME_00010042, PSME_00010213, PSME_00010268, PSME_00010354, PSME_00010381, PSME_00010526, PSME_00010600, PSME_00010744, PSME_00010770, PSME_00010834, PSME_00010879, PSME_00011084, PSME_00011091, PSME_00011097, PSME_00011156, PSME_00011169, PSME_00011190, PSME_00011278, PSME_00011380, PSME_00011434, PSME_00011465, PSME_00011643, PSME_00011644,
PSME_00011705, PSME_00011760, PSME_00011777, PSME_00012322, PSME_00012714, PSME_00012841, PSME_00012964, PSME_00013051, PSME_00013106, PSME_00013149, PSME_00013271, PSME_00013281, PSME_00013291, PSME_00013606, PSME_00013668, PSME_00013767, PSME_00013833, PSME_00014017, PSME_00014184, PSME_00014190, PSME_00014223, PSME_00014224, PSME_00014322, PSME_00014366, PSME_00014393,
PSME_00014406, PSME_00014430, PSME_00014626, PSME_00014659, PSME_00014816, PSME_00014861, PSME_00014984, PSME_00015000, PSME_00015103, PSME_00015111, PSME_00015296, PSME_00015298, PSME_00015363, PSME_00015404, PSME_00015556, PSME_00015703, PSME_00016137, PSME_00016317, PSME_00016350, PSME_00016416, PSME_00016482, PSME_00016565, PSME_00016630, PSME_00016825, PSME_00016956,
PSME_00016957, PSME_00017003, PSME_00017007, PSME_00017012, PSME_00017014, PSME_00017018, PSME_00017112, PSME_00017489, PSME_00017557, PSME_00017595, PSME_00017612, PSME_00017843, PSME_00017930, PSME_00017955, PSME_00018098, PSME_00018228, PSME_00018380, PSME_00018463, PSME_00018647, PSME_00018686, PSME_00018912, PSME_00018920, PSME_00018984, PSME_00018998, PSME_00019127,
PSME_00019314, PSME_00019323, PSME_00019448, PSME_00019457, PSME_00019543, PSME_00019585, PSME_00019634, PSME_00019700, PSME_00019749, PSME_00019800, PSME_00019881, PSME_00020017, PSME_00020203, PSME_00020373, PSME_00020409, PSME_00020624, PSME_00020688, PSME_00020734, PSME_00020977, PSME_00021256, PSME_00021281, PSME_00021294, PSME_00021428, PSME_00021433, PSME_00021449,
PSME_00021587, PSME_00021598, PSME_00021656, PSME_00021734, PSME_00022116, PSME_00022193, PSME_00022204, PSME_00022428, PSME_00022450, PSME_00022765, PSME_00022796, PSME_00022914, PSME_00022951, PSME_00023055, PSME_00023070, PSME_00023091, PSME_00023142, PSME_00023283, PSME_00023314, PSME_00023612, PSME_00023733, PSME_00023860, PSME_00023864, PSME_00023942, PSME_00024745,
PSME_00024822, PSME_00024872, PSME_00024967, PSME_00024996, PSME_00025094, PSME_00025156, PSME_00025181, PSME_00025432, PSME_00025456, PSME_00025518, PSME_00025526, PSME_00025600, PSME_00025665, PSME_00025719, PSME_00025753, PSME_00025814, PSME_00025852, PSME_00025937, PSME_00026033, PSME_00026037, PSME_00026120, PSME_00026141, PSME_00026144, PSME_00026233, PSME_00026234,
PSME_00026248, PSME_00026250, PSME_00026306, PSME_00026380, PSME_00026420, PSME_00026629, PSME_00026679, PSME_00026786, PSME_00026831, PSME_00026962, PSME_00026966, PSME_00027057, PSME_00027084, PSME_00027209, PSME_00027366, PSME_00027401, PSME_00027510, PSME_00027649, PSME_00027674, PSME_00027884, PSME_00027962, PSME_00028103, PSME_00028553, PSME_00028619, PSME_00028710,
PSME_00028873, PSME_00028936, PSME_00028993, PSME_00029051, PSME_00029170, PSME_00029186, PSME_00029316, PSME_00029429, PSME_00029509, PSME_00029570, PSME_00029960, PSME_00030020, PSME_00030491, PSME_00030669, PSME_00030818, PSME_00031041, PSME_00031056, PSME_00031068, PSME_00031200, PSME_00031234, PSME_00031358, PSME_00031495, PSME_00031519, PSME_00031525, PSME_00031762,
PSME_00031783, PSME_00031980, PSME_00032036, PSME_00032038, PSME_00032095, PSME_00032103, PSME_00032222, PSME_00032264, PSME_00032398, PSME_00032492, PSME_00032605, PSME_00032664, PSME_00032774, PSME_00032793, PSME_00033074, PSME_00033104, PSME_00033156, PSME_00033211, PSME_00033372, PSME_00033484, PSME_00033585, PSME_00033712, PSME_00034010, PSME_00034088, PSME_00034235,
PSME_00034268, PSME_00034281, PSME_00034347, PSME_00034351, PSME_00034450, PSME_00034478, PSME_00034489, PSME_00034624, PSME_00034701, PSME_00034774, PSME_00034845, PSME_00034979, PSME_00035029, PSME_00035037, PSME_00035171, PSME_00035197, PSME_00035227, PSME_00035435, PSME_00035658, PSME_00035937, PSME_00035962, PSME_00036140, PSME_00036194, PSME_00036284, PSME_00036385,
PSME_00036386, PSME_00036510, PSME_00036675, PSME_00036876, PSME_00036878, PSME_00036888, PSME_00036909, PSME_00037066, PSME_00037107, PSME_00037132, PSME_00037165, PSME_00037215, PSME_00037341, PSME_00037535, PSME_00037816, PSME_00037895, PSME_00037896, PSME_00038019, PSME_00038118, PSME_00038121, PSME_00038129, PSME_00038189, PSME_00038219, PSME_00038564, PSME_00038760,
PSME_00038787, PSME_00039124, PSME_00039148, PSME_00039186, PSME_00039229, PSME_00039231, PSME_00039343, PSME_00039445, PSME_00039501, PSME_00039598, PSME_00039680, PSME_00039953, PSME_00040009, PSME_00040105, PSME_00040162, PSME_00040182, PSME_00040391, PSME_00040448, PSME_00040682, PSME_00040757, PSME_00040900, PSME_00040940, PSME_00041115, PSME_00041318, PSME_00041330,
PSME_00041438, PSME_00041660, PSME_00041919, PSME_00041948, PSME_00042048, PSME_00042102, PSME_00042118, PSME_00042121, PSME_00042185, PSME_00042255, PSME_00042382, PSME_00042447, PSME_00042544, PSME_00042668, PSME_00042733, PSME_00042771, PSME_00042822, PSME_00042945, PSME_00042973, PSME_00043055, PSME_00043087, PSME_00043204, PSME_00043236, PSME_00043390, PSME_00043418,
PSME_00043586, PSME_00043643, PSME_00043705, PSME_00043770, PSME_00043919, PSME_00043922, PSME_00043928, PSME_00044119, PSME_00044136, PSME_00044158, PSME_00044298, PSME_00044334, PSME_00044661, PSME_00044710, PSME_00044768, PSME_00044866, PSME_00044980, PSME_00045015, PSME_00045029, PSME_00045054, PSME_00045169, PSME_00045170, PSME_00045195, PSME_00045203, PSME_00045300,
PSME_00045382, PSME_00045419, PSME_00045463, PSME_00045540, PSME_00045603, PSME_00045876, PSME_00046020, PSME_00046069, PSME_00046345, PSME_00046374, PSME_00046438, PSME_00046494, PSME_00046600, PSME_00046860, PSME_00046994, PSME_00047052, PSME_00047212, PSME_00047299, PSME_00047323, PSME_00047345, PSME_00047557, PSME_00047586, PSME_00047634, PSME_00047862, PSME_00047954,
PSME_00048034, PSME_00048099, PSME_00048240, PSME_00048344, PSME_00048371, PSME_00048400, PSME_00048419, PSME_00048482, PSME_00048502, PSME_00048520, PSME_00048577, PSME_00048590, PSME_00048714, PSME_00049025, PSME_00049049, PSME_00049142, PSME_00049225, PSME_00049270, PSME_00049280, PSME_00049413, PSME_00049595, PSME_00049667, PSME_00049838, PSME_00050220, PSME_00050263,
PSME_00050553, PSME_00050749, PSME_00050917, PSME_00051115, PSME_00051145, PSME_00051234, PSME_00051239, PSME_00051289, PSME_00051459, PSME_00051512, PSME_00051573, PSME_00051603, PSME_00051794, PSME_00051817, PSME_00051862, PSME_00052036, PSME_00052105, PSME_00052119, PSME_00052226, PSME_00052259, PSME_00052289, PSME_00052327, PSME_00052389, PSME_00052725, PSME_00052798,
PSME_00052823, PSME_00053016, PSME_00053092, PSME_00053246, PSME_00053299, PSME_00053379, PSME_00053445, PSME_00053652, PSME_00053711, PSME_00054013, PSME_00054156, PSME_00054216, PSME_00054245, PSME_00054304, PSME_00054563, PSME_00054629, PSME_00054952, PSME_00055073, PSME_00055173, PSME_00055241, PSME_00055423, PSME_00055428, PSME_00055454, PSME_00055495, PSME_00055533,
PSME_00055635, PSME_00055988, PSME_00056010, PSME_00056011, PSME_00056088, PSME_00056250, PSME_00056334, PSME_00056381, PSME_00056445, PSME_00056561, PSME_00056631, PSME_00056642, PSME_00056956, PSME_00057004, PSME_00057240
